Organism: Pisum sativum
Source: MapMan bin assignment (PLAZA 5.0)

Genes assigned to this bin (1):
- Psat1g069120

MapMan bin: Protein homeostasis > ubiquitin-proteasome system > membrane-associated protein degradation > ER-associated protein degradation (ERAD) > substrate processing > E4 multiubiquitination enzyme (UFD2)
Identifier: 19.2.4.2.3.1
Parent bin: Protein homeostasis > ubiquitin-proteasome system > membrane-associated protein degradation > ER-associated protein degradation (ERAD) > substrate processing
